Glutathione metabolism in Salinimonas sediminis

Class: Sulfur metabolism. Proteins placed by automatic annotation (unreviewed entries).

Member: gamma-glutamyltransferase (EC 2.3.2.2); glutathione gamma-glutamate hydrolase (EC 3.4.19.13). Genes: ggt (D0Y50_02105, A0A346NIB2)
  an N-terminal (5-L-glutamyl)-[peptide] + an alpha-amino acid = 5-L-glutamyl amino acid + an N-terminal L-alpha-aminoacyl-[peptide] [RHEA:23904]
  an S-substituted glutathione + H2O = an S-substituted L-cysteinylglycine + L-glutamate [RHEA:59468]
  glutathione + H2O = L-cysteinylglycine + L-glutamate [RHEA:28807]
Member: glutathione gamma-glutamate hydrolase (EC 3.4.19.13); gamma-glutamyltransferase (EC 2.3.2.2). Genes: ggt (D0Y50_08480, A0A346NSE6)
  glutathione + H2O = L-cysteinylglycine + L-glutamate [RHEA:28807]
  an N-terminal (5-L-glutamyl)-[peptide] + an alpha-amino acid = 5-L-glutamyl amino acid + an N-terminal L-alpha-aminoacyl-[peptide] [RHEA:23904]
  an S-substituted glutathione + H2O = an S-substituted L-cysteinylglycine + L-glutamate [RHEA:59468]
Member: glutathione gamma-glutamate hydrolase (EC 3.4.19.13); gamma-glutamyltransferase (EC 2.3.2.2). Genes: ggt (D0Y50_01560, A0A346NI15)
  glutathione + H2O = L-cysteinylglycine + L-glutamate [RHEA:28807]
  an S-substituted glutathione + H2O = an S-substituted L-cysteinylglycine + L-glutamate [RHEA:59468]
  an N-terminal (5-L-glutamyl)-[peptide] + an alpha-amino acid = 5-L-glutamyl amino acid + an N-terminal L-alpha-aminoacyl-[peptide] [RHEA:23904]
